Organism: Rattus norvegicus (translated from human by orthology)

Regulation collected from pathway and interaction resources:
1. Phosphorylation at Ser1516 by Rock1 [PhosphoSite]

Target: Scrib
Identifier: D3ZWS0